# Amino acid metabolism > degradation > gamma-aminobutyrate (GABA) > succinate formation > NAD-dependent succinic semialdehyde dehydrogenase

Organism: Helianthus annuus
Source: MapMan bin assignment (PLAZA 5.0)

Genes assigned to this bin (6):
HanXRQChr07g0190661, HanXRQChr13g0419821, HanXRQChr07g0190721, HanXRQChr11g0335851, HanXRQChr11g0335841, HanXRQChr11g0335861

Identifier: 4.2.2.2.1
Parent bin: Amino acid metabolism > degradation > gamma-aminobutyrate (GABA) > succinate formation
